A KEGG organism pathway
Organism: Sulfurimonas lithotrophica (Prokaryotes > Bacteria > Campylobacterota > Sulfurimonas)
Genes are placed on KEGG's reference pathway by orthology. The organism may not use every step.

## Reactions
* L-Asparaginyl-tRNA(Asn) => L-Aspartyl-tRNA(Asn). L-Asparaginyl-tRNA(Asn) + L-Glutamate + Orthophosphate + ADP <=> L-Aspartyl-tRNA(Asn) + L-Glutamine + ATP + H2O (R04212, EC 6.3.5.6). Catalysed by aspartyl-tRNA(Asn)/glutamyl-tRNA(Gln) amidotransferase subunit A: gatA (FJR48_07825); aspartyl-tRNA(Asn)/glutamyl-tRNA(Gln) amidotransferase subunit B: gatB (FJR48_04665); aspartyl-tRNA(Asn)/glutamyl-tRNA(Gln) amidotransferase subunit C: gatC (FJR48_06815).
* Glutaminyl-tRNA => L-Glutamyl-tRNA(Gln). Glutaminyl-tRNA + L-Glutamate + Orthophosphate + ADP <=> L-Glutamyl-tRNA(Gln) + L-Glutamine + ATP + H2O (R03905, EC 6.3.5.7). Catalysed by aspartyl-tRNA(Asn)/glutamyl-tRNA(Gln) amidotransferase subunit A: gatA; aspartyl-tRNA(Asn)/glutamyl-tRNA(Gln) amidotransferase subunit B: gatB; aspartyl-tRNA(Asn)/glutamyl-tRNA(Gln) amidotransferase subunit C: gatC.
* L-Glutamate => L-Glutamyl-tRNA(Glu). tRNA(Glu) + L-Glutamate + ATP <=> L-Glutamyl-tRNA(Glu) + Diphosphate + AMP (R05578, EC 6.1.1.17). Catalysed by glutamyl-tRNA synthetase: gltX (FJR48_05940), FJR48_11535.

## Other genes on the map
* FJR48_02415: tRNA-Ala [K14218]
* FJR48_08250: tRNA-Ala [K14218]
* FJR48_01115: tRNA-Arg [K14219]
* FJR48_01120: tRNA-Arg [K14219]
* FJR48_09490: tRNA-Arg [K14219]
* FJR48_12005: tRNA-Arg [K14219]
* FJR48_12020: tRNA-Arg [K14219]
* FJR48_03560: tRNA-Asn [K14220]
* FJR48_03565: tRNA-Asn [K14220]
* FJR48_07735: tRNA-Asp [K14221]
* FJR48_07745: tRNA-Asp [K14221]
* FJR48_11430: tRNA-Cys [K14222]
* FJR48_06400: tRNA-Gln [K14223]
* FJR48_04775: tRNA-Glu [K14224]
* FJR48_05945: tRNA-Glu [K14224]
* FJR48_07730: tRNA-Glu [K14224]
* FJR48_10100: tRNA-Gly [K14225]
* FJR48_11420: tRNA-Gly [K14225]
* FJR48_01110: tRNA-His [K14226]
* FJR48_00205: tRNA-Ile [K14227]
* FJR48_02655: tRNA-Ile [K14227]
* FJR48_01125: tRNA-Leu [K14228]
* FJR48_06115: tRNA-Leu [K14228]
* FJR48_09045: tRNA-Leu [K14228]
* FJR48_11425: tRNA-Leu [K14228]
* FJR48_04780: tRNA-Lys [K14229]
* FJR48_07750: tRNA-Lys [K14229]
* FJR48_03120: tRNA-Met [K14230]
* FJR48_04610: tRNA-Ile [K14230]
* FJR48_06395: tRNA-Met [K14230]
* FJR48_10965: tRNA-Met [K14230]
* FJR48_08755: tRNA-Phe [K14231]
* FJR48_08760: tRNA-Phe [K14231]
* FJR48_01105: tRNA-Pro [K14232]
* FJR48_03995: tRNA-Ser [K14233]
* FJR48_11435: tRNA-Ser [K14233]
* FJR48_11630: tRNA-Ser [K14233]
* FJR48_10095: tRNA-Thr [K14234]
* FJR48_10110: tRNA-Thr [K14234]
* FJR48_10080: tRNA-Trp [K14235]
* FJR48_10105: tRNA-Tyr [K14236]
* FJR48_07725: tRNA-Val [K14237]
* FJR48_07740: tRNA-Val [K14237]
* FJR48_09535: tRNA-Val [K14237]
* FJR48_11960: tRNA-Val [K14237]
* FJR48_12065: tRNA-Val [K14237]

Name of this pathway: Aminoacyl-tRNA biosynthesis - Sulfurimonas lithotrophica
KEGG pathway sulg00970
Class: Genetic Information Processing > Translation
